A KEGG organism pathway
Organism: Oleiharenicola sp. Vm1 (Prokaryotes > Bacteria > Verrucomicrobiota > Oleiharenicola)
Projected from a reference pathway through KEGG orthologs, so not all of it need apply to this organism.
Only part of this genome's gene assignments is listed here.

[Reaction sequence 1 (genes listed for only part of it)]
(1) CO2 + D-Ribulose 1,5-bisphosphate => 3-Phospho-D-glycerate. Reaction R00024.
(2) 3-Phospho-D-glycerate => 3-Phospho-D-glyceroyl phosphate. ATP + 3-Phospho-D-glycerate <=> ADP + 3-Phospho-D-glyceroyl phosphate (R01512, EC 2.7.2.3). Catalysed by phosphoglycerate kinase: pgk (ACMYLB_15780).
(3) 3-Phospho-D-glyceroyl phosphate => D-Glyceraldehyde 3-phosphate. D-Glyceraldehyde 3-phosphate + Orthophosphate + NAD+ <=> 3-Phospho-D-glyceroyl phosphate + NADH + H+ (R01061, EC 1.2.1.12). Catalysed by glyceraldehyde 3-phosphate dehydrogenase (phosphorylating): gap (ACMYLB_15785).
(4) D-Glyceraldehyde 3-phosphate <=> Glycerone phosphate (R01015, EC 5.3.1.1). Catalysed by triosephosphate isomerase (TIM): tpiA (ACMYLB_15775).
(5) D-Glyceraldehyde 3-phosphate + Glycerone phosphate => D-Fructose 1,6-bisphosphate. Reaction R01068.
(6) D-Fructose 1,6-bisphosphate => D-Fructose 6-phosphate. D-Fructose 1,6-bisphosphate + H2O <=> D-Fructose 6-phosphate + Orthophosphate (R00762, EC 3.1.3.11). Catalysed by fructose-1,6-bisphosphatase II: glpX (ACMYLB_08355).
(7) D-Fructose 6-phosphate + D-Glyceraldehyde 3-phosphate <=> D-Erythrose 4-phosphate + D-Xylulose 5-phosphate (R01067, EC 2.2.1.1). Catalysed by transketolase: ACMYLB_13020, tkt (ACMYLB_16580), ACMYLB_18790.
(8) D-Erythrose 4-phosphate + Glycerone phosphate => Sedoheptulose 1,7-bisphosphate. Reaction R01829.
(9) From the product of step 7: D-Erythrose 4-phosphate + D-Fructose 6-phosphate => Sedoheptulose 7-phosphate + D-Glyceraldehyde 3-phosphate. Sedoheptulose 7-phosphate + D-Glyceraldehyde 3-phosphate <=> D-Erythrose 4-phosphate + D-Fructose 6-phosphate (R08575, EC 2.2.1.2). Catalysed by transaldolase: tal (ACMYLB_20555).
(10) From the product of step 8: Sedoheptulose 1,7-bisphosphate => Sedoheptulose 7-phosphate. Reaction R01845.
(11) Sedoheptulose 7-phosphate + D-Glyceraldehyde 3-phosphate <=> D-Ribose 5-phosphate + D-Xylulose 5-phosphate (R01641, EC 2.2.1.1). Catalysed by transketolase: ACMYLB_13020, tkt, ACMYLB_18790.
(12) D-Ribose 5-phosphate <=> D-Ribulose 5-phosphate (R01056, EC 5.3.1.6). Catalysed by ribose 5-phosphate isomerase B: rpiB (ACMYLB_15275).
(13) From the product of step 11: D-Xylulose 5-phosphate => D-Ribulose 5-phosphate. Reaction R01529.
(14) D-Ribulose 5-phosphate => D-Ribulose 1,5-bisphosphate. Reaction R01523.

[Reaction sequence 2 (genes listed for only part of it)]
(1) Phosphoenolpyruvate => Oxaloacetate. Orthophosphate + Oxaloacetate <=> H2O + Phosphoenolpyruvate + CO2 (R00345, EC 4.1.1.31). Catalysed by phosphoenolpyruvate carboxylase: ppc (ACMYLB_14570).
(2) Oxaloacetate => (S)-Malate. Reaction R00343.
(3) (S)-Malate <=> Pyruvate + CO2. Reaction R00216.
(4) Pyruvate => Phosphoenolpyruvate. ATP + Pyruvate + Orthophosphate <=> AMP + Phosphoenolpyruvate + Diphosphate (R00206, EC 2.7.9.1). Catalysed by pyruvate, orthophosphate dikinase: ppdK (ACMYLB_07600).

This pathway is Carbon fixation in photosynthetic organisms - Oleiharenicola sp. Vm1.
KEGG pathway olv00710
Class: Metabolism > Energy metabolism
